EMBL GEMs Halotalea alkalilenta IHB B 13600: Glyoxylate and dicarboxylate metabolism
Organism: Halotalea alkalilenta IHB B 13600
3 reactions and 4 genes.
The model file names no subsystems; reactions are grouped by the subsystem or pathway that their identifiers have in BiGG, VMH, KEGG or MetaCyc, so a group may be only a fragment of its pathway.

- Glycolate + O2 => Glyoxylate + Hydrogen peroxide in the cytosol. Glycolate oxidase (EC 1.1.3.15), encoded by WP_064123567.1.
- Glyoxylate + H2O + Nicotinamide adenine dinucleotide => 2 H+ + Nicotinamide adenine dinucleotide - reduced + Oxalate in the cytosol. Glyoxylate oxidase, encoded by WP_064123087.1 or WP_064123907.1.
- Glycine + H2O + O2 => Glyoxylate + Hydrogen peroxide + Ammonium in the cytosol. Glycine oxidase (EC 1.4.3.19, 1.4.3.3), encoded by WP_064122340.1.